Organism: Methylocaldum marinum S8, genome GCF_003584645.1 (Gammaproteobacteria); 6 of 11 orthologous groups of one pathway present.

- Gdh, Glucose 1-dehydrogenase (COG1063; EC 1.1.1.47): sS8_RS12055 (WP_232020615.1, 384 aa), sS8_RS13430 (WP_119630073.1, 315 aa), sS8_RS13710 (WP_119632783.1, 401 aa), sS8_RS18600 (WP_119631070.1, 389 aa), sS8_RS18820 (WP_119631109.1, 341 aa), sS8_RS23265 (WP_119631858.1, 335 aa), sS8_RS27345 (WP_119632526.1, 738 aa)
  (1) D-glucose + NADP(+) = D-glucono-1,5-lactone + NADPH + H(+). (2) D-glucose + NAD(+) = D-glucono-1,5-lactone + NADH + H(+)
- Gld, Glucose 1-dehydrogenase (COG2303; EC 1.1.5.9): sS8_RS12475 (WP_119632760.1, 587 aa), sS8_RS24320 (WP_232020422.1, 735 aa)
  a quinone + D-glucose = D-glucono-1,5-lactone + a quinol
- GntK, Gluconate kinase (COG3265; EC 2.7.1.12): sS8_RS18375 (WP_197716570.1, 175 aa)
  D-gluconate + ATP = 6-phospho-D-gluconate + ADP + H(+)
- Gad, Gluconate dehydratase (COG4948; EC 4.2.1.39): sS8_RS02270 (WP_119628243.1, 363 aa)
  D-gluconate = 2-dehydro-3-deoxy-D-gluconate + H2O
- CutA, Glyceraldehyde dehydrogenase large chain (COG1529; EC 1.2.99.8): sS8_RS14780 (WP_119630277.1, 722 aa)
  D-glyceraldehyde + A + H2O = (R)-glycerate + AH2 + H(+)
- CutC, Glyceraldehyde dehydrogenase small chain (COG2080; EC 1.2.99.8): sS8_RS14785 (WP_119630278.1, 155 aa)
  D-glyceraldehyde + A + H2O = (R)-glycerate + AH2 + H(+)
Not found in this genome: Gnl (COG3386), GntF (COG1070), CutB (COG1319), GckA (COG2379), GarK (COG1929)

Pathway or system: Non-phosphorylated Entner-Doudoroff pathway.
